RNA processing > pre-mRNA splicing > U2-type-intron-specific major spliceosome > U2 small nuclear ribonucleoprotein particle (snRNP) > splicing factor 3A complex
Dioscorea dumetorum, MapMan bin assignment (PLAZA 5.0)

Identifier: 16.2.1.2.3
Parent bin: RNA processing > pre-mRNA splicing > U2-type-intron-specific major spliceosome > U2 small nuclear ribonucleoprotein particle (snRNP)
Child terms with annotated genes: RNA processing > pre-mRNA splicing > U2-type-intron-specific major spliceosome > U2 small nuclear ribonucleoprotein particle (snRNP) > splicing factor 3A complex > component SF3A1 (1); RNA processing > pre-mRNA splicing > U2-type-intron-specific major spliceosome > U2 small nuclear ribonucleoprotein particle (snRNP) > splicing factor 3A complex > component SF3A2 (1); RNA processing > pre-mRNA splicing > U2-type-intron-specific major spliceosome > U2 small nuclear ribonucleoprotein particle (snRNP) > splicing factor 3A complex > component SF3A3 (1)

RNA processing > pre-mRNA splicing > U2-type-intron-specific major spliceosome > U2 small nuclear ribonucleoprotein particle (snRNP) > splicing factor 3A complex > component SF3A1 (1):
DDU273G0247

RNA processing > pre-mRNA splicing > U2-type-intron-specific major spliceosome > U2 small nuclear ribonucleoprotein particle (snRNP) > splicing factor 3A complex > component SF3A2 (1):
DDU479G0096

RNA processing > pre-mRNA splicing > U2-type-intron-specific major spliceosome > U2 small nuclear ribonucleoprotein particle (snRNP) > splicing factor 3A complex > component SF3A3 (1):
- DDU314G0384
